Phospholipid metabolism in Kitasatospora setae KM-6054

Class: Lipid metabolism. Proteins placed by automatic annotation (unreviewed entries).

Member: CDP-diacylglycerol--glycerol-3-phosphate 1-phosphatidyltransferase (EC 2.7.8.5). Genes: pgsA (KSE_53480, E4NHZ3)
  a CDP-1,2-diacyl-sn-glycerol + sn-glycerol 3-phosphate = a 1,2-diacyl-sn-glycero-3-phospho-(1'-sn-glycero-3'-phosphate) + CMP + H(+) [RHEA:12593]
Other members. Genes: KSE_15390 (E4N835)
